Oxidative phosphorylation in Knoellia subterranea KCTC 19937

Class: Energy metabolism. Proteins placed by automatic annotation (unreviewed entries).

Member: cytochrome-c oxidase (EC 7.1.1.9). Genes: N803_06895 (A0A0A0JNZ5)
  4 Fe(II)-[cytochrome c] + O2 + 8 H(+)(in) = 4 Fe(III)-[cytochrome c] + 2 H2O + 4 H(+)(out) [RHEA:11436]
